A KEGG organism pathway
Organism: Salmo trutta (river trout) (Eukaryotes > Animals > Fishes > other Teleostei)
Projected from a reference pathway through KEGG orthologs, so not all of it need apply to this organism.

Reaction sequence 1
(1) Ammonia => Carbamoyl phosphate. 2 ATP + Ammonia + CO2 + H2O <=> 2 ADP + Orthophosphate + Carbamoyl phosphate (R00149, EC 6.3.4.16). Catalysed by carbamoyl-phosphate synthase (ammonia): cps1 (115160979).
(2) Carbamoyl phosphate + L-Ornithine => L-Citrulline. Carbamoyl phosphate + L-Ornithine <=> Orthophosphate + L-Citrulline (R01398, EC 2.1.3.3). Catalysed by ornithine carbamoyltransferase: otc (115161202).
(3) L-Citrulline + L-Aspartate => N-(L-Arginino)succinate. ATP + L-Citrulline + L-Aspartate <=> AMP + Diphosphate + N-(L-Arginino)succinate (R01954, EC 6.3.4.5). Catalysed by argininosuccinate synthase: ass1 (115204074).
(4) N-(L-Arginino)succinate => L-Arginine + Fumarate. N-(L-Arginino)succinate <=> Fumarate + L-Arginine (R01086, EC 4.3.2.1). Catalysed by argininosuccinate lyase: asl (115154997).
(5) L-Arginine => L-Ornithine + Urea. L-Arginine + H2O <=> L-Ornithine + Urea (R00551, EC 3.5.3.1). Catalysed by arginase: arg2 (115161868).

Reaction sequence 2 (genes listed for only part of it)
(1) Ammonia => L-Glutamine. ATP + L-Glutamate + Ammonia <=> ADP + Orthophosphate + L-Glutamine (R00253, EC 6.3.1.2). Catalysed by glutamine synthetase: 115157095, 115158590, 115159515, 115169678, 115192323.
(2) L-Glutamine => Carbamoyl phosphate. 2 ATP + L-Glutamine + HCO3- + H2O <=> 2 ADP + Orthophosphate + L-Glutamate + Carbamoyl phosphate (R00575, EC 6.3.5.5). Catalysed by carbamoyl-phosphate synthase / aspartate carbamoyltransferase / dihydroorotase: 115174751, cad (115192272).
(3) Carbamoyl phosphate => L-Citrulline. Reaction R01398 (otc), as in step 2 of reaction sequence 1.
(4) L-Citrulline => N-(L-Arginino)succinate. Reaction R01954 (ass1), as in step 3 of reaction sequence 1.
(5) N-(L-Arginino)succinate => L-Arginine. Reaction R01086 (asl), as in step 4 of reaction sequence 1.
(6) L-Arginine => CO2 + Ammonia. Reaction R13308. No gene is listed for this step.

Further reactions
  L-Glutamate => N-Acetyl-L-glutamate. Acetyl-CoA + L-Glutamate <=> CoA + N-Acetyl-L-glutamate (R00259, EC 2.3.1.1). Catalysed by N-acetylglutamate synthase: nags (115196809).
  N-Acetylornithine => L-Ornithine. N-Acetylornithine + H2O <=> Acetate + L-Ornithine (R00669, EC 3.5.1.14). Catalysed by aminoacylase: 115208237.
  L-Arginine <=> L-Citrulline. 2 L-Arginine + 4 Oxygen + 3 NADPH + 3 H+ <=> 2 Nitric oxide + 2 L-Citrulline + 3 NADP+ + 4 H2O (R00557, EC 1.14.13.39). Catalysed by nitric-oxide synthase, brain: nos1 (115164132), 115200502; nitric-oxide synthase, inducible: nos2b (115206488).
  L-Glutamine => Ammonia. L-Glutamine + H2O <=> L-Glutamate + Ammonia (R00256, EC 3.5.1.2, 6.3.5.5). Catalysed by glutaminase: 115166191, 115168350, 115195983; carbamoyl-phosphate synthase / aspartate carbamoyltransferase / dihydroorotase: 115174751, cad.
  2-Oxoglutarate => L-Glutamate. L-Alanine + 2-Oxoglutarate <=> Pyruvate + L-Glutamate (R00258, EC 2.6.1.2). Catalysed by alanine transaminase: si:ch211-217a12.1 (115150791), 115169551, 115195518, gpt2 (115202920).
  2-Oxoglutarate => L-Glutamate. L-Aspartate + 2-Oxoglutarate <=> Oxaloacetate + L-Glutamate (R00355, EC 2.6.1.1). Catalysed by aspartate aminotransferase, cytoplasmic: 115147523, 115153413, 115177821, got1l1 (115200120), 115201574; aspartate aminotransferase, mitochondrial: 115151970, 115167196, got2a (115196788), 115203136.

Name of this pathway: Arginine biosynthesis - Salmo trutta (river trout)
KEGG pathway stru00220
Class: Metabolism > Amino acid metabolism

Modules complete in this genome
  Urea cycle (M00029)
  Arginine biosynthesis, ornithine => arginine (M00844)
